Organism: Zoysia japonica ssp. nagirizaki
Source: MapMan bin assignment (PLAZA 5.0)

Nucleoporin (1):
Zjn_sc00007.1.g05220.1.am.mkhc

Nucleoporin (1):
Zjn_sc00014.1.g06820.1.sm.mkhc

MapMan bin: Protein translocation > nucleus > nucleocytoplasmic transport > nuclear pore complex (NPC) > nuclear basket
Identifier: 23.5.1.1.5
Parent bin: Protein translocation > nucleus > nucleocytoplasmic transport > nuclear pore complex (NPC)
Child terms with annotated genes: Protein translocation > nucleus > nucleocytoplasmic transport > nuclear pore complex (NPC) > nuclear basket > nucleoporin (NUA) (1); Protein translocation > nucleus > nucleocytoplasmic transport > nuclear pore complex (NPC) > nuclear basket > nucleoporin (NUP1/NUP136) (1)
